A KEGG organism pathway
Organism: Candidatus Bipolaricaulis anaerobius (Prokaryotes > Bacteria > Bacteria incertae sedis > Bipolaricaulis)
Genes are placed on KEGG's reference pathway by orthology. The organism may not use every step.

Reaction sequence 1 (genes listed for only part of it)
(1) Acetyl-CoA => Pyruvate. 2 Reduced ferredoxin + Acetyl-CoA + CO2 + 2 H+ <=> 2 Oxidized ferredoxin + Pyruvate + CoA (R01196, EC 1.2.7.1, 1.2.7.11). Catalysed by pyruvate ferredoxin oxidoreductase alpha subunit: porA (BARAN1_1210); pyruvate ferredoxin oxidoreductase beta subunit: porB (BARAN1_1211); pyruvate ferredoxin oxidoreductase delta subunit: porD (BARAN1_1209); 2-oxoglutarate/2-oxoacid ferredoxin oxidoreductase subunit alpha: BARAN1_0522, vorB (BARAN1_1230), korA (BARAN1_0328); 2-oxoglutarate/2-oxoacid ferredoxin oxidoreductase subunit beta: korB (BARAN1_0523), korB (BARAN1_0327), vorA (BARAN1_1229).
(2) Pyruvate => Phosphoenolpyruvate. ATP + Pyruvate + Orthophosphate <=> AMP + Phosphoenolpyruvate + Diphosphate (R00206, EC 2.7.9.1). Catalysed by pyruvate, orthophosphate dikinase: ppdK (BARAN1_0988).
(3) Phosphoenolpyruvate => Oxaloacetate. Reaction R00345. No gene is listed for this step.
(4) Oxaloacetate => (S)-Malate. Reaction R00342. No gene is listed for this step.
(5) (S)-Malate <=> Fumarate. Reaction R01082. No gene is listed for this step.
(6) Fumarate <=> Succinate. Reaction R02164 or R00402. No gene is listed for this step.
(7) Succinate => Succinyl-CoA. ATP + Succinate + CoA <=> ADP + Orthophosphate + Succinyl-CoA (R00405, EC 6.2.1.5). Catalysed by succinyl-CoA synthetase alpha subunit: sucD (BARAN1_0452); succinyl-CoA synthetase beta subunit: sucC (BARAN1_1034).
(8) Succinyl-CoA => 2-Oxoglutarate. 2 Reduced ferredoxin + Succinyl-CoA + CO2 + 2 H+ <=> 2 Oxidized ferredoxin + 2-Oxoglutarate + CoA (R01197, EC 1.2.7.11, 1.2.7.3). Catalysed by 2-oxoglutarate/2-oxoacid ferredoxin oxidoreductase subunit alpha: BARAN1_0522, vorB, korA; 2-oxoglutarate/2-oxoacid ferredoxin oxidoreductase subunit beta: korB, vorA; 2-oxoglutarate ferredoxin oxidoreductase subunit delta: vorD (BARAN1_1231), BARAN1_0329; 2-oxoglutarate ferredoxin oxidoreductase subunit gamma: korC (BARAN1_0339), vorC (BARAN1_1228).
(9) 2-Oxoglutarate => Isocitrate. Isocitrate + NADP+ <=> 2-Oxoglutarate + CO2 + NADPH + H+ (R00267, EC 1.1.1.42). Catalysed by isocitrate dehydrogenase: icd (BARAN1_0734).
(10) Isocitrate => cis-Aconitate. Isocitrate <=> cis-Aconitate + H2O (R01900, EC 4.2.1.3). Catalysed by aconitate hydratase: aco (BARAN1_0732).
(11) cis-Aconitate => Citrate. Citrate <=> cis-Aconitate + H2O (R01325, EC 4.2.1.3). Catalysed by aconitate hydratase: aco.
(12) Citrate => (3S)-Citryl-CoA. Reaction R01322. No gene is listed for this step.
(13) (3S)-Citryl-CoA => Oxaloacetate + Acetyl-CoA. Reaction R00354. No gene is listed for this step.
- Alternative to steps 12-13: Citrate => Acetyl-CoA. ATP + Citrate + CoA <=> ADP + Orthophosphate + Acetyl-CoA + Oxaloacetate (R00352, EC 2.3.3.8). Catalysed by ATP citrate (pro-S)-lyase: aclA (BARAN1_0736); ATP-citrate lyase beta-subunit: aclB (BARAN1_0735).

Further reactions
- Acetoacetyl-CoA => Acetyl-CoA. 2 Acetyl-CoA <=> CoA + Acetoacetyl-CoA (R00238, EC 2.3.1.9). Catalysed by acetyl-CoA C-acetyltransferase: acaB (BARAN1_1074).
- 10-Formyltetrahydrofolate => 5,10-Methenyltetrahydrofolate. 5,10-Methenyltetrahydrofolate + H2O <=> 10-Formyltetrahydrofolate + H+ (R01655, EC 3.5.4.9). Catalysed by methylenetetrahydrofolate dehydrogenase (NADP+) / methenyltetrahydrofolate cyclohydrolase: folD (BARAN1_0795).
- 5,10-Methenyltetrahydrofolate => 5,10-Methylenetetrahydrofolate. 5,10-Methylenetetrahydrofolate + NADP+ <=> 5,10-Methenyltetrahydrofolate + NADPH (R01220, EC 1.5.1.5). Catalysed by methylenetetrahydrofolate dehydrogenase (NADP+) / methenyltetrahydrofolate cyclohydrolase: folD.
- Acetate => Acetyl-CoA. ATP + Acetate + CoA <=> AMP + Diphosphate + Acetyl-CoA (R00235, EC 6.2.1.1). Catalysed by acetyl-CoA synthetase: acsA (BARAN1_0797), BARAN1_0160.

Name of this pathway: Carbon fixation pathways in prokaryotes - Candidatus Bipolaricaulis anaerobius
KEGG pathway bana00720
Class: Metabolism > Energy metabolism
